Organism: Natrialba chahannaoensis JCM 10990. Proteins placed by automatic annotation (unreviewed entries).

Sub-pathway: acetate and pyruvate from L-glutamate
Step 1 of 4: methylaspartate mutase (EC 5.4.99.1). Genes: glmS (C482_09807, M0AN60), glmE (C482_09812, M0AP96)
  (2S,3S)-3-methyl-L-aspartate = L-glutamate [RHEA:12857]
Step 2 of 4: methylaspartate ammonia-lyase (EC 4.3.1.2). Genes: C482_09817 (M0AQW2)
  (2S,3S)-3-methyl-L-aspartate = mesaconate + NH4(+) [RHEA:12829]

Pathway: L-glutamate degradation via mesaconate pathway (amino-acid degradation) in Natrialba chahannaoensis JCM 10990.
